# Dca20625 targets (part 4 of 4)

Organism: Dianthus caryophyllus
Source: PlantRegMap
Method: promoter scan with the factor's binding motif, no further support

Genes with the motif in their promoter, continued:
Dca36791, Dca45142, Dca26865, Dca16829, Dca62389, Dca23672, Dca60269, Dca47273, Dca60985, Dca62492, Dca25807, Dca5236, Dca31008, Dca45493, Dca40121, Dca52899, Dca34167, Dca27141, Dca50747, Dca30109, Dca5451, Dca49568, Dca62594, Dca2626, Dca53273,
Dca16866, Dca33418, Dca2302, Dca62620, Dca29192, Dca21697, Dca5470, Dca9052, Dca42283, Dca59834, Dca34304, Dca4810, Dca33976, Dca33346, Dca11000, Dca1262, Dca61461, Dca59211, Dca27274, Dca542, Dca58474, Dca14240, Dca41319, Dca16803, Dca42922,
Dca27173, Dca17064, Dca53871, Dca33826, Dca39522, Dca37249, Dca43555, Dca17688, Dca9987, Dca33236, Dca36261, Dca56838, Dca59508, Dca49556, Dca24840, Dca45472, Dca2572, Dca7603, Dca30695, Dca19312, Dca13532, Dca30876, Dca29521, Dca35226, Dca24557,
Dca22693, Dca31229, Dca58559, Dca17733, Dca53429, Dca25712, Dca35872, Dca44237, Dca50822, Dca1233, Dca19416, Dca61145, Dca2565, Dca14573, Dca27270, Dca19790, Dca34067, Dca5222, Dca60181, Dca57412, Dca55348, Dca52051, Dca6500, Dca9365, Dca32646,
Dca15341, Dca24977, Dca16925, Dca37909, Dca40179, Dca58518, Dca59600, Dca48426, Dca7540, Dca16489, Dca35387, Dca20658, Dca39981, Dca7643, Dca18950, Dca43409, Dca50576, Dca7814, Dca24685, Dca15457, Dca56910, Dca49510, Dca47441, Dca57544, Dca18272,
Dca54863, Dca48575, Dca60767, Dca56307, Dca33869, Dca8113, Dca29285, Dca44533, Dca52217, Dca33763, Dca51709, Dca29970, Dca13893, Dca49900, Dca36298, Dca57196, Dca10438, Dca48584, Dca26975, Dca42867, Dca25776, Dca54648, Dca14271, Dca40416, Dca42465,
Dca11564, Dca40511, Dca61379, Dca29365, Dca39871, Dca37096, Dca40574, Dca57404, Dca57430, Dca3970, Dca25222, Dca20739, Dca23720, Dca26067, Dca13510, Dca2764, Dca56615, Dca46399, Dca31672, Dca13290, Dca56011, Dca4087, Dca38253, Dca56268, Dca40241,
Dca33252, Dca17995, Dca53947, Dca62160, Dca7876, Dca7826, Dca53175, Dca7587, Dca53491, Dca2330, Dca2880, Dca24061, Dca49376, Dca25808, Dca27704, Dca5097, Dca36911, Dca30409, Dca11039, Dca45425, Dca20725, Dca59380, Dca50779, Dca46853, Dca25368,
Dca24644, Dca39214, Dca61537, Dca13388, Dca43762, Dca52509, Dca11263, Dca55762, Dca30478, Dca28284, Dca15490, Dca4397, Dca34809, Dca25539, Dca34116, Dca14301, Dca32799, Dca61163, Dca27264, Dca1996, Dca49566, Dca8690, Dca31639, Dca20653, Dca24496,
Dca46011, Dca13339, Dca50375, Dca31783, Dca48555, Dca20019, Dca8199, Dca5237, Dca14824, Dca29407, Dca54192, Dca44564, Dca53937, Dca31379, Dca7113, Dca55632, Dca27694, Dca54782, Dca31503, Dca43215, Dca42577, Dca11706, Dca26756, Dca6787, Dca53255,
Dca7539, Dca51077, Dca16687, Dca62156, Dca21414, Dca38355, Dca41811, Dca27074, Dca58374, Dca11450, Dca43530, Dca54655, Dca57660, Dca19048, Dca25846, Dca33972, Dca18957, Dca17429, Dca56220, Dca12162, Dca54875, Dca49320, Dca41099, Dca20124, Dca27287,
Dca1927, Dca3567, Dca28142, Dca7868, Dca34029, Dca38323, Dca16104, Dca52912, Dca25980, Dca26016, Dca23846, Dca40398, Dca57502, Dca2110, Dca16808, Dca60484, Dca7338, Dca54531, Dca1608, Dca22590, Dca50474, Dca11198, Dca50321, Dca16688, Dca29848,
Dca61724, Dca12049, Dca5701, Dca47823, Dca24771, Dca10332, Dca42238, Dca165, Dca6161, Dca55237, Dca21078, Dca18551, Dca50467, Dca47821, Dca25512, Dca5902, Dca51116, Dca54506, Dca25530, Dca2231, Dca26472, Dca20807, Dca36389, Dca25344, Dca48359,
Dca59772, Dca30861, Dca55332, Dca1878, Dca741, Dca52401, Dca11240, Dca48016, Dca36426, Dca2907, Dca12573, Dca24624, Dca60979, Dca2440, Dca14430, Dca34317, Dca21564, Dca26554, Dca22432, Dca37098, Dca27442, Dca1051, Dca59132, Dca6118, Dca14361,
Dca17932, Dca10259, Dca23445, Dca16657, Dca58650, Dca33726, Dca21766, Dca46216, Dca34009, Dca15543, Dca18596, Dca60690, Dca13514, Dca20097, Dca15621, Dca48149, Dca23983, Dca23882, Dca51275, Dca39716, Dca14870, Dca50839, Dca55510, Dca7260, Dca15398,
Dca13415, Dca10330, Dca23038, Dca45105, Dca41801, Dca39804, Dca7689, Dca20885, Dca50649, Dca3235, Dca50206, Dca44436, Dca14706, Dca35336, Dca58746, Dca2930, Dca50919, Dca7230, Dca48897, Dca21218, Dca11253, Dca60115, Dca34879, Dca30160, Dca46309,
Dca6990, Dca7744, Dca34130, Dca25618, Dca12274, Dca3603, Dca59075, Dca59247, Dca35337, Dca34119, Dca5682, Dca29406, Dca50213, Dca28384, Dca38089, Dca1391, Dca8064, Dca17536, Dca34799, Dca26335, Dca16618, Dca38727, Dca20105, Dca55324, Dca51895,
Dca57693, Dca50294, Dca16332, Dca42632, Dca31101, Dca45868, Dca19654, Dca27847, Dca54960, Dca3226, Dca1539, Dca38660, Dca14726, Dca3491, Dca42058, Dca46215, Dca36937, Dca46739, Dca16034, Dca27603, Dca56088, Dca100, Dca54219, Dca19776, Dca7437,
Dca3251, Dca14195, Dca60655, Dca21439, Dca2731, Dca25051, Dca16722, Dca19418, Dca45136, Dca46297, Dca28395, Dca56068, Dca27531, Dca39617, Dca31887, Dca31777, Dca5383, Dca30919, Dca16916, Dca42002, Dca17013, Dca52799, Dca9107, Dca10266, Dca16795,
Dca37593, Dca42427, Dca9157, Dca31790, Dca5169, Dca31791, Dca26246, Dca11429, Dca13507, Dca31805, Dca59381, Dca14633, Dca47330, Dca51581, Dca36845, Dca28602, Dca42556, Dca30299, Dca37924, Dca57648, Dca60248, Dca57501, Dca5105, Dca58989, Dca50175,
Dca50406, Dca54379, Dca60027, Dca37603, Dca1779, Dca54072, Dca12429, Dca53502, Dca8002, Dca7403, Dca57302, Dca23451, Dca13601, Dca9324, Dca45223, Dca23327, Dca45379, Dca49197, Dca4076, Dca50716, Dca30052, Dca55579, Dca62040, Dca15686, Dca15337,
Dca60268, Dca17021, Dca62387, Dca37716, Dca25348, Dca55508, Dca15376, Dca19821, Dca55770, Dca62367, Dca7213, Dca10929, Dca42714, Dca58878, Dca19766, Dca32329, Dca48440, Dca33920, Dca48882, Dca10910, Dca35809, Dca28748, Dca46900, Dca33902, Dca26321,
Dca32869, Dca57368, Dca35955, Dca52698, Dca49000, Dca48915, Dca35411, Dca5177, Dca57420, Dca33414, Dca47767, Dca20230, Dca561, Dca55002, Dca57179, Dca50299, Dca9087, Dca55104, Dca9493, Dca44486, Dca24526, Dca40736, Dca36350, Dca33302, Dca16814,
Dca25582, Dca14151, Dca14277, Dca18249, Dca60899, Dca34785, Dca38996, Dca384, Dca41714, Dca12126, Dca24924, Dca23374, Dca22916, Dca29585, Dca46283, Dca37120, Dca44171, Dca38065, Dca12939, Dca37570, Dca59717, Dca11559, Dca4391, Dca60873, Dca24289,
Dca35461, Dca17677, Dca30123, Dca28217, Dca59719, Dca54661, Dca45764, Dca1390, Dca30184, Dca53323, Dca52255, Dca19844, Dca8316, Dca33127, Dca12760, Dca29411, Dca62336, Dca45145, Dca9563, Dca39685, Dca13587, Dca5375, Dca4467, Dca57241, Dca3979,
Dca36454, Dca10200, Dca33034, Dca60908, Dca31975, Dca38970, Dca24544, Dca41914, Dca16047, Dca55915, Dca22751, Dca191, Dca56019, Dca62227, Dca4164, Dca50388, Dca26850, Dca28722, Dca56327, Dca43803, Dca43654, Dca9176, Dca40770, Dca12480, Dca56727,
Dca28547, Dca46171, Dca61491, Dca35201, Dca36798, Dca42722, Dca25469, Dca3199, Dca39544, Dca43760, Dca51465, Dca12742, Dca57032, Dca43172, Dca17884, Dca48562, Dca14079, Dca6422, Dca30201, Dca856, Dca60154, Dca24899, Dca42536, Dca9838, Dca44395,
Dca21568, Dca18517, Dca57303, Dca59900, Dca61578, Dca22645, Dca44639, Dca55933, Dca7900, Dca24651, Dca47619, Dca10352, Dca32000, Dca38289, Dca20646, Dca9904, Dca30881, Dca44893, Dca3019, Dca16193, Dca49116, Dca32146, Dca1113, Dca30898, Dca39714,
Dca16594, Dca15806, Dca24199, Dca51889, Dca29686, Dca45766, Dca24574, Dca30812, Dca6175, Dca5705, Dca13253, Dca54527, Dca32275, Dca53036, Dca25948, Dca58798, Dca6450, Dca36124, Dca59455, Dca33706, Dca61231, Dca1631, Dca3597, Dca38292, Dca45328,
Dca28163, Dca23771, Dca4798, Dca49337, Dca31266, Dca25057, Dca60424, Dca23167, Dca26766, Dca3001, Dca8314, Dca12024, Dca41222, Dca38271, Dca55033, Dca340, Dca31809, Dca15447, Dca5312, Dca23505, Dca36394, Dca40394, Dca2912, Dca39650, Dca19329,
Dca37080, Dca37769, Dca47247, Dca40595, Dca32200, Dca56032, Dca22244, Dca12767, Dca54223, Dca60782, Dca27163, Dca33103, Dca51310, Dca43882, Dca50218, Dca4432, Dca1271, Dca40092, Dca53982, Dca7341, Dca59295, Dca50031, Dca35400, Dca25633, Dca24381,
Dca21036, Dca16416, Dca46419, Dca46548, Dca34260, Dca60159, Dca4255, Dca5549, Dca47918, Dca14520, Dca9062, Dca54568, Dca40866, Dca12465, Dca31780, Dca36066, Dca19682, Dca10227, Dca46253, Dca20337, Dca61022, Dca13006, Dca58114, Dca38507, Dca39033,
Dca15145, Dca18359, Dca49941, Dca25938, Dca7274, Dca30006, Dca46709, Dca44175, Dca10950, Dca35276, Dca40273, Dca26871, Dca42163, Dca52468, Dca8749, Dca25461, Dca60817, Dca11588, Dca36142, Dca37532, Dca769, Dca22513, Dca4308, Dca6732, Dca13902,
Dca43154, Dca23441, Dca27608, Dca3935, Dca48564, Dca44911, Dca32783, Dca62223, Dca53974, Dca2623, Dca9640, Dca34333, Dca55546, Dca36010, Dca26476, Dca31163, Dca54989, Dca12264, Dca43687, Dca32667, Dca25034, Dca32775, Dca24134, Dca15448, Dca15511,
Dca23153, Dca48755, Dca19869, Dca32527, Dca58228, Dca49999, Dca57516, Dca40670, Dca27162, Dca52248, Dca3346, Dca7179, Dca38958, Dca27298, Dca13012, Dca1232, Dca58875, Dca27972, Dca41498, Dca16652, Dca15019, Dca3084, Dca44966, Dca59335, Dca4645,
Dca52482, Dca21167, Dca53796, Dca1665, Dca1412, Dca46231, Dca20087, Dca24032, Dca43393, Dca34532, Dca13576, Dca3691, Dca52958, Dca40608, Dca51971, Dca45722, Dca47654, Dca35059, Dca42852, Dca50069, Dca27252, Dca48099, Dca31545, Dca51556, Dca42014,
Dca39017, Dca36653, Dca17099, Dca16817, Dca48646, Dca26736, Dca29832, Dca35208, Dca49588, Dca5522, Dca33667, Dca22817, Dca47110, Dca34823, Dca35313, Dca55885, Dca61812, Dca50514, Dca53132, Dca3375, Dca62293, Dca45573, Dca43756, Dca21213, Dca28379,
Dca55906, Dca44439, Dca43359, Dca30907, Dca22987, Dca42306, Dca20905, Dca27443, Dca628, Dca33360, Dca772, Dca1556, Dca54742, Dca6621, Dca32335, Dca6116, Dca44463, Dca52759, Dca40526, Dca23286, Dca20861, Dca52413, Dca5897, Dca41893, Dca37278,
Dca44775, Dca28324, Dca49195, Dca36137, Dca11153, Dca59881, Dca34070, Dca48773, Dca24821, Dca15487, Dca34206, Dca49542, Dca46208, Dca41824, Dca61991, Dca18428, Dca423, Dca8801, Dca27552, Dca47564, Dca20676, Dca52377, Dca24702, Dca9708, Dca6674,
Dca30641, Dca35267, Dca53832, Dca50297, Dca27165, Dca14941, Dca1621, Dca48522, Dca24857, Dca19328, Dca5011, Dca29936, Dca36452, Dca35672, Dca7395, Dca52675, Dca8219, Dca31293, Dca6927, Dca22954, Dca314, Dca27855, Dca48141, Dca52921, Dca3528,
Dca23479, Dca22514, Dca45814, Dca60745, Dca42314, Dca29305, Dca812, Dca46347, Dca32478, Dca10768, Dca61185, Dca39396, Dca17601, Dca18466, Dca30430, Dca2517, Dca47781, Dca35907, Dca34522, Dca2952, Dca2244, Dca41061, Dca3552, Dca9426, Dca15746,
Dca56524, Dca13525, Dca47982, Dca53567, Dca4693, Dca30616, Dca24828, Dca36014, Dca54051, Dca37596, Dca59720, Dca43835, Dca12475, Dca42436, Dca25926, Dca36149, Dca55234, Dca55441, Dca47060, Dca8016, Dca16395, Dca8855, Dca46756, Dca55752, Dca29398,
Dca8247, Dca56961, Dca39819, Dca55916, Dca42441, Dca53287, Dca2945, Dca37701, Dca34025, Dca4130, Dca60433, Dca6138, Dca34039, Dca20346, Dca13479, Dca29643, Dca19098, Dca22450, Dca50986, Dca21987, Dca48004, Dca18767, Dca15181, Dca47084, Dca56026,
Dca61569, Dca31381, Dca33926, Dca1974, Dca16004, Dca14173, Dca55210, Dca15125, Dca30601, Dca44852, Dca55366, Dca13999, Dca8198, Dca32848, Dca50928, Dca10195, Dca42219, Dca10486, Dca20482, Dca36743, Dca7441, Dca36817, Dca31519, Dca14979, Dca50653,
Dca35701, Dca244, Dca11321, Dca42216, Dca19980, Dca57867, Dca42751, Dca60835, Dca1686, Dca22707, Dca12245, Dca61877, Dca34468, Dca8307, Dca32615, Dca23257, Dca22792, Dca8755, Dca16840, Dca9645, Dca55604, Dca20403, Dca55336, Dca34650, Dca5194,
Dca52931, Dca29706, Dca12737, Dca40988, Dca34118, Dca27342, Dca17032, Dca14806, Dca44712, Dca36057, Dca23051, Dca19055, Dca50422, Dca43134, Dca28915, Dca31602, Dca35631, Dca47955, Dca55700, Dca4882, Dca58088, Dca18934, Dca3755, Dca52821, Dca2365,
Dca30626, Dca54681, Dca46210, Dca3754, Dca36359, Dca8874, Dca11137, Dca1709, Dca28179, Dca29078, Dca23221, Dca30427, Dca59997, Dca48501, Dca42617, Dca15717, Dca55071, Dca49671, Dca62446, Dca2941, Dca49213, Dca46430, Dca53528, Dca17798, Dca46885,
Dca25031, Dca21928, Dca1638, Dca35697, Dca28408, Dca8133, Dca29239, Dca53788, Dca17054, Dca58530, Dca35921, Dca38406, Dca22161, Dca15143, Dca21083, Dca39278, Dca51362, Dca25039, Dca51527, Dca37311, Dca85, Dca60247, Dca40162, Dca30030, Dca55774,
Dca25625, Dca59244, Dca43053, Dca45758, Dca44765, Dca61345, Dca58877, Dca38000, Dca41110, Dca59703, Dca50875, Dca58024, Dca22082, Dca40814, Dca19137, Dca4461, Dca56244, Dca15640, Dca57253, Dca34032, Dca48204, Dca9020, Dca23306, Dca55, Dca10898,
Dca32245, Dca19338, Dca11837, Dca24573, Dca44563, Dca25679, Dca19163, Dca40028, Dca36909, Dca30809, Dca26630, Dca22855, Dca34290, Dca29264, Dca54715, Dca53756, Dca1064, Dca8861, Dca4649, Dca12431, Dca7605, Dca57520, Dca55727, Dca47002, Dca47402,
Dca51918, Dca53309, Dca39351, Dca24330, Dca1843, Dca34163, Dca57535, Dca16871, Dca34385, Dca25987, Dca7810, Dca8298, Dca36313, Dca14448, Dca51931, Dca42628, Dca3708, Dca30998, Dca36695, Dca57017, Dca35039, Dca62107, Dca10136, Dca35101, Dca60669,
Dca12004, Dca8237, Dca12752, Dca13084, Dca21929, Dca31622, Dca41393, Dca37988, Dca28051, Dca53318, Dca62119, Dca53209, Dca18874, Dca54864, Dca35004, Dca55938, Dca55618, Dca13206, Dca20550, Dca17107, Dca12704, Dca60077, Dca8854, Dca51144, Dca47901,
Dca51787, Dca14947, Dca47910, Dca34869, Dca44254, Dca27400, Dca36272, Dca25574, Dca34346, Dca27880, Dca37602, Dca25274, Dca14782, Dca3400, Dca41410, Dca2730, Dca29168, Dca8011, Dca46126, Dca13141, Dca56703, Dca26083, Dca27579, Dca8689, Dca33311,
Dca12505, Dca7492, Dca7818, Dca29273, Dca51060, Dca61771, Dca28767, Dca34429, Dca56385, Dca4335, Dca24040, Dca26722, Dca26984, Dca23007, Dca29412, Dca8894, Dca24148, Dca8006, Dca20033, Dca40445, Dca30756, Dca13069, Dca10191, Dca9081, Dca2549,
Dca42676, Dca22794, Dca40471, Dca55694, Dca41123, Dca32664, Dca42946, Dca28222, Dca19400, Dca51383, Dca39249, Dca26297, Dca35627, Dca47332, Dca11493, Dca202, Dca48971, Dca45285, Dca59665, Dca5962, Dca26333, Dca54857, Dca177, Dca34157, Dca20789,
Dca6244, Dca48050, Dca60189, Dca62424, Dca19140, Dca52699, Dca1169, Dca38479, Dca10081, Dca41955, Dca44272, Dca41380, Dca9080, Dca15209, Dca11694, Dca16672, Dca57277, Dca26568, Dca58470, Dca22309, Dca31969, Dca35373, Dca29998, Dca2673, Dca14433,
Dca16424, Dca10790, Dca7746, Dca45626, Dca38618, Dca6180, Dca53691, Dca5825, Dca59483, Dca6701, Dca3477, Dca45657, Dca35018, Dca9536, Dca5206, Dca14017, Dca15325, Dca35652, Dca37907, Dca16847, Dca55280, Dca2877, Dca61961, Dca27110, Dca42789,
Dca28185, Dca17796, Dca42405, Dca22305, Dca54652, Dca14479, Dca2805, Dca58685, Dca6815, Dca44370, Dca3826, Dca14238, Dca39356, Dca11171, Dca50459, Dca28416, Dca33313, Dca23996, Dca5846, Dca27251, Dca39649, Dca1399, Dca32630, Dca10716, Dca26700,
Dca22105, Dca20707, Dca1860, Dca1385, Dca18849, Dca5210, Dca12304, Dca29007, Dca43759, Dca35578, Dca58587, Dca31590, Dca29413, Dca48067, Dca2456, Dca1514, Dca37889, Dca24922, Dca25087, Dca20781, Dca51584, Dca44772, Dca35651, Dca18163, Dca55799,
Dca20147, Dca43829, Dca14197, Dca38087, Dca58245, Dca44136, Dca39527, Dca52364, Dca30444, Dca6546, Dca46629, Dca3531, Dca58452, Dca25091, Dca54786, Dca45670, Dca3620, Dca1568, Dca10280, Dca61606, Dca55911, Dca61192, Dca26750, Dca37626, Dca10543,
Dca127, Dca4601, Dca8942, Dca58823, Dca7846, Dca12046, Dca66, Dca13931, Dca3728, Dca48965, Dca28160, Dca26494, Dca8311, Dca33106, Dca27804, Dca37038, Dca23877, Dca2660, Dca6611, Dca11294, Dca31127, Dca44262, Dca10465, Dca56635, Dca23878,
Dca3874, Dca23860, Dca1388, Dca45793, Dca61747, Dca37419, Dca17576, Dca14690, Dca41231, Dca17664, Dca32196, Dca58721, Dca49479, Dca41740, Dca16530, Dca14486, Dca45571, Dca38126, Dca46868, Dca58800, Dca1858, Dca34579, Dca46456, Dca48828, Dca30597,
Dca40400, Dca34281, Dca11431, Dca58547, Dca8687, Dca11951, Dca36617, Dca57324, Dca10228, Dca21011, Dca52909, Dca50587, Dca15357, Dca973, Dca58265, Dca7062, Dca2387, Dca61489, Dca40258, Dca19919, Dca46084, Dca39501, Dca22992, Dca42067, Dca38150,
Dca81, Dca28201, Dca20384, Dca8170, Dca3265, Dca31306, Dca10947, Dca50873, Dca61923, Dca13348, Dca32550, Dca20879, Dca26060, Dca56563, Dca6390, Dca21513, Dca29334, Dca16296, Dca24024, Dca57970, Dca54274, Dca29608, Dca41233, Dca8637, Dca59685,
Dca12982, Dca21043, Dca10925, Dca49054, Dca23833, Dca21029, Dca59990, Dca19849, Dca37512, Dca22276, Dca31036, Dca32382, Dca56913, Dca57607, Dca62459, Dca23366, Dca44797, Dca61722, Dca21350, Dca57280, Dca8169, Dca15627, Dca18405, Dca9968, Dca2082,
Dca19982, Dca2243, Dca47146, Dca26619, Dca37510, Dca24833, Dca52767, Dca29037, Dca43228, Dca37259, Dca13594, Dca38357, Dca60284, Dca19810, Dca25784, Dca38175, Dca51958, Dca27509, Dca21156, Dca25921, Dca8591, Dca29826, Dca33134, Dca38895, Dca31376,
Dca4021, Dca50835, Dca34223, Dca8112, Dca15481, Dca18165, Dca3827, Dca39592, Dca25173, Dca32044, Dca50923, Dca44373, Dca31869, Dca11474, Dca5138, Dca41923, Dca4689, Dca42151, Dca25056, Dca61263, Dca53619, Dca25030, Dca37491, Dca62053, Dca48641,
Dca42493, Dca1941, Dca52636, Dca56769, Dca24132, Dca58337, Dca23652, Dca54955, Dca37401, Dca39865, Dca19255, Dca55065, Dca52415, Dca41604, Dca51270, Dca24820, Dca30688, Dca32541, Dca34672, Dca57562, Dca58079, Dca10244, Dca43137, Dca22083, Dca53674,
Dca7663, Dca31920, Dca26583, Dca28331, Dca14275, Dca25746, Dca12360, Dca38641, Dca21272, Dca51537, Dca20463, Dca47090, Dca11125, Dca50826, Dca61118, Dca54982, Dca40195, Dca1717, Dca21868, Dca5563, Dca33947, Dca48253, Dca16757, Dca51718, Dca37062,
Dca47802, Dca15003, Dca61828, Dca14719, Dca42321, Dca42380, Dca9398, Dca11675, Dca45356, Dca6602, Dca47352, Dca15882, Dca45802, Dca45270, Dca15558, Dca47142, Dca28923, Dca55894, Dca53551, Dca53137, Dca21805, Dca5258, Dca58523, Dca356, Dca35515,
Dca24727, Dca25741, Dca52954, Dca35980, Dca54528, Dca34812, Dca16054, Dca30012, Dca872, Dca14039, Dca5081, Dca15313, Dca722, Dca4240, Dca19781, Dca42132, Dca40437, Dca35865, Dca8722, Dca15828, Dca15626, Dca14270, Dca41772, Dca28341, Dca57254,
Dca3089, Dca62618, Dca28986, Dca17591, Dca34492, Dca17996, Dca12464, Dca18263, Dca54373, Dca42609, Dca14874, Dca23792, Dca61138, Dca36425, Dca56084, Dca32717, Dca5566, Dca52913, Dca60846, Dca35328, Dca31401, Dca33070, Dca55385, Dca43631, Dca51321,
Dca1359, Dca43593, Dca62039, Dca46860, Dca50827, Dca38686, Dca52519, Dca6404, Dca55914, Dca1768, Dca60918, Dca13557, Dca14427, Dca26403, Dca26415, Dca10211, Dca45577, Dca5625, Dca54538, Dca25983, Dca41235, Dca41273, Dca37504, Dca26048, Dca19605,
Dca35094, Dca15905, Dca23938, Dca53580, Dca42125, Dca33049, Dca47202, Dca51596, Dca20221, Dca3858, Dca39360, Dca18311, Dca24829, Dca19464, Dca42769, Dca17389, Dca43935, Dca8567, Dca54583, Dca27745, Dca22649, Dca41288, Dca48666, Dca10053, Dca50393,
Dca54113, Dca12236, Dca6482, Dca27305, Dca26182, Dca36873, Dca786, Dca5431, Dca32277, Dca40495, Dca32260, Dca32, Dca58601, Dca47942, Dca12853, Dca34629, Dca43313, Dca48669, Dca6326, Dca40235, Dca33746, Dca37183, Dca17984, Dca1819, Dca9315,
Dca56731, Dca13701, Dca20799, Dca17762, Dca45765, Dca59278, Dca13201, Dca6960, Dca38247, Dca25458, Dca17999, Dca39992, Dca21696, Dca29039, Dca18255, Dca37829, Dca36966, Dca36367, Dca50466, Dca31279, Dca37808, Dca62397, Dca6431, Dca17475, Dca55654,
Dca3429, Dca44265, Dca18825, Dca33567, Dca3361, Dca59817, Dca13886, Dca54201, Dca6819, Dca58808, Dca3891, Dca552, Dca23154, Dca52570, Dca17460, Dca50884, Dca53661, Dca30069, Dca2454, Dca21595, Dca43600, Dca4064, Dca9510, Dca5894, Dca5715,
Dca10214, Dca36021, Dca28177, Dca10574, Dca51653, Dca16342, Dca39235, Dca3171, Dca39267, Dca32276, Dca11723, Dca26733, Dca14031, Dca2703, Dca18540, Dca58881, Dca28432, Dca2025, Dca13548, Dca26970, Dca59774, Dca45123, Dca34902, Dca28180, Dca26813,
Dca62187, Dca23942, Dca48815, Dca50345, Dca37090, Dca44114, Dca19789, Dca7204, Dca33513, Dca24335, Dca23891, Dca46922, Dca52769, Dca8372, Dca39391, Dca2859, Dca53001, Dca7750, Dca22164, Dca12131, Dca57820, Dca2001, Dca39126, Dca46484, Dca59150,
Dca50092, Dca7831, Dca37573, Dca19356, Dca18997, Dca13292, Dca23854, Dca24872, Dca20474, Dca20688, Dca57256, Dca58203, Dca44666, Dca35971, Dca29123, Dca15564, Dca13002, Dca34546, Dca56919, Dca38285, Dca36896, Dca49425, Dca39370, Dca7707, Dca29915,
Dca26955, Dca16335, Dca36351, Dca45366, Dca11, Dca44681, Dca58534, Dca1009, Dca26789, Dca8959, Dca33373, Dca26819, Dca41130, Dca2638, Dca49858, Dca27172, Dca41322, Dca51622, Dca61021, Dca12108, Dca55836, Dca27394, Dca5839, Dca40061, Dca21606,
Dca3890, Dca59654, Dca43104, Dca27647, Dca50593, Dca31067, Dca28042, Dca4315, Dca4752, Dca6235, Dca40967, Dca44998, Dca41880, Dca51907, Dca5977, Dca21596, Dca49375, Dca28157, Dca21152, Dca42967, Dca10477, Dca42864, Dca6448, Dca31550, Dca47681,
Dca57829, Dca60574, Dca56095, Dca30488, Dca10005, Dca1507, Dca59960, Dca3258, Dca16210, Dca32523, Dca34486, Dca26487, Dca31903, Dca33488, Dca47749, Dca23871, Dca36433, Dca22407, Dca19645, Dca47437, Dca27625, Dca59014, Dca46196, Dca42184, Dca61258,
Dca35771, Dca18737, Dca25553, Dca8091, Dca23504, Dca30661, Dca52893, Dca15334, Dca62048, Dca14526, Dca17363, Dca47301, Dca10942, Dca39343, Dca6841, Dca10751, Dca41177, Dca16369, Dca49414, Dca8360, Dca19925, Dca52833, Dca52708, Dca44936, Dca57421,
Dca21210, Dca14711, Dca6190, Dca53769, Dca692, Dca6641, Dca53996, Dca49745, Dca55960, Dca60444, Dca44863, Dca35742, Dca60656, Dca28043, Dca54927, Dca8792, Dca20064, Dca30185, Dca16049, Dca19289, Dca4519, Dca52979, Dca47450, Dca51954, Dca27281,
Dca17079, Dca43144, Dca5729, Dca30540, Dca28831, Dca15425, Dca51277, Dca19320, Dca12936, Dca857, Dca32431, Dca12921, Dca36416, Dca16002, Dca56969, Dca10724, Dca60481, Dca9794, Dca37831, Dca12454, Dca46047, Dca41113, Dca12312, Dca57512, Dca11195,
Dca39481, Dca17573, Dca6573, Dca44904, Dca50472, Dca53666, Dca9719, Dca50582, Dca54902, Dca43295, Dca52779, Dca28199, Dca44108, Dca35816, Dca56300, Dca9502, Dca23514, Dca19816, Dca37579, Dca60197, Dca48908, Dca58231, Dca32032, Dca14616, Dca58423,
Dca2551, Dca53006, Dca45903, Dca53172, Dca53729, Dca27939, Dca56674, Dca25897, Dca13606, Dca2900, Dca10843, Dca56183, Dca316, Dca36402, Dca18341, Dca48724, Dca19038, Dca46682, Dca62025, Dca6485, Dca43809, Dca11121, Dca40065, Dca50743, Dca56500,
Dca12272, Dca20752, Dca20291, Dca29206, Dca54131, Dca32446, Dca4322, Dca17211, Dca61611, Dca12620, Dca44476, Dca59186, Dca5911, Dca7224, Dca25439, Dca3049, Dca38525, Dca36289, Dca17073, Dca17850, Dca48790, Dca6211, Dca12507, Dca7749, Dca40216,
Dca24814, Dca50522, Dca41503, Dca34161, Dca46195, Dca22642, Dca32021, Dca51720, Dca30255, Dca35893, Dca62079, Dca15833, Dca53340, Dca7448, Dca5916, Dca21138, Dca53605, Dca49088, Dca16793, Dca2677, Dca28022, Dca12114, Dca20333, Dca2975, Dca60929,
Dca17565, Dca4541, Dca28626, Dca33949, Dca26124, Dca26261, Dca22467, Dca19265, Dca57387, Dca4675, Dca39735, Dca56696, Dca45889, Dca25323, Dca30943, Dca22813, Dca44602, Dca21105, Dca29703, Dca36173, Dca44744, Dca40886, Dca52088, Dca49153, Dca10554,
Dca32120, Dca44270, Dca19895, Dca19314, Dca28062, Dca16442, Dca38898, Dca33946, Dca7097, Dca60739, Dca39416, Dca1736, Dca15587, Dca13660, Dca7161, Dca26042, Dca5615, Dca58181, Dca9464, Dca8474, Dca48483, Dca40505, Dca36135, Dca55787, Dca52741,
Dca58048, Dca4841, Dca23587, Dca39480, Dca960, Dca47021, Dca33755, Dca27699, Dca4258, Dca44811, Dca21756, Dca39020, Dca43299, Dca16617, Dca18713, Dca45919, Dca12171, Dca47345, Dca57458, Dca33715, Dca26842, Dca14834, Dca10373, Dca23567, Dca22774,
Dca32389, Dca21618, Dca55923, Dca34676, Dca43456, Dca46752, Dca7182, Dca43887, Dca37597, Dca7210, Dca14786, Dca11522, Dca45143, Dca43197, Dca4211, Dca22456, Dca31076, Dca43306, Dca56207, Dca55542, Dca8430, Dca12277, Dca57542, Dca16461, Dca27805,
Dca5797, Dca26190, Dca48597, Dca11356, Dca24427, Dca27807, Dca52321, Dca22901, Dca3383, Dca10718, Dca10236, Dca59913, Dca23034, Dca49473, Dca59412, Dca54641, Dca39775, Dca44101, Dca10063, Dca56089, Dca35173, Dca55919, Dca56367, Dca7728, Dca2793,
Dca59038, Dca44197, Dca37508, Dca43714, Dca59397, Dca43398, Dca18038, Dca15368, Dca36108, Dca10490, Dca59039, Dca54224, Dca37581, Dca11938, Dca39271, Dca9774, Dca3607, Dca29751, Dca4978, Dca28573, Dca45485
